Methionine biosynthesis in Magnetococcus marinus MC-1

Genome GCF_000014865.1 (Alphaproteobacteria); 7 of 10 orthologous groups present.

- ThrA, Homoserine dehydrogenase (COG0460; EC 1.1.1.3): MMC1_RS08950 (WP_011713412.1, 439 aa)
  (1) L-homoserine + NAD(+) = L-aspartate 4-semialdehyde + NADH + H(+). (2) L-homoserine + NADP(+) = L-aspartate 4-semialdehyde + NADPH + H(+)
- MetC, Cystathionine gamma-synthase (COG0626; EC 2.5.1.48): MMC1_RS03935 (WP_227665296.1, 400 aa), MMC1_RS09940 (WP_011713594.1, 396 aa)
  O-succinyl-L-homoserine + L-cysteine = L,L-cystathionine + succinate + H(+)
- MET2, Homoserine O-acetyltransferase (COG2021; EC 2.3.1.31): MMC1_RS16340 (WP_011714743.1, 394 aa)
  L-homoserine + acetyl-CoA = O-acetyl-L-homoserine + CoA
- MET17, O-acetylhomoserine sulfhydrylase (COG2873; EC 2.5.1.49): MMC1_RS09295 (WP_011713474.1, 425 aa)
  O-acetyl-L-homoserine + methanethiol = L-methionine + acetate + H(+)
- MetH1, Methionine synthase I (cobalamin-dependent), methyltransferase domain (COG0646; EC 2.1.1.13): MMC1_RS18975 (WP_041641479.1, 1217 aa)
  (6S)-5-methyl-5,6,7,8-tetrahydrofolate + L-homocysteine = (6S)-5,6,7,8-tetrahydrofolate + L-methionine
- MetH2, Methionine synthase I, cobalamin-binding domain (COG1410; EC 2.1.1.13): MMC1_RS18975 (WP_041641479.1, 1217 aa)
  (6S)-5-methyl-5,6,7,8-tetrahydrofolate + L-homocysteine = (6S)-5,6,7,8-tetrahydrofolate + L-methionine
- MetK, S-adenosylmethionine synthetase (COG0192; EC 2.5.1.6): MMC1_RS17045 (WP_011714877.1, 389 aa)
  L-methionine + ATP + H2O = S-adenosyl-L-methionine + phosphate + diphosphate
Not found in this genome: MetA (COG1897), MetE (COG0620), MetK2 (COG1812)
